Organism: Ectothiorhodosinus mongolicus. Proteins placed by automatic annotation (unreviewed entries).

Member: magnesium chelatase (EC 6.6.1.1). Genes: SAMN05216526_1822 (A0A1R3W666), SAMN05216526_1821 (A0A1R3W671)
  protoporphyrin IX + Mg(2+) + ATP + H2O = Mg-protoporphyrin IX + ADP + phosphate + 3 H(+) [RHEA:13961]
Other members. Genes: SAMN05216526_1833 (A0A1R3W7Q5), SAMN05216526_1832 (A0A1R3WAE3)

Pathway: bacteriochlorophyll biosynthesis (porphyrin-containing compound metabolism) in Ectothiorhodosinus mongolicus.
